A KEGG organism pathway
Organism: Bergeyella cardium (Prokaryotes > Bacteria > Bacteroidota > Bergeyella)
Genes are placed on KEGG's reference pathway by orthology. The organism may not use every step.

[Reactions]
  2-Oxo-3-hydroxy-4-phosphobutanoate <=> O-Phospho-4-hydroxy-L-threonine. O-Phospho-4-hydroxy-L-threonine + 2-Oxoglutarate <=> 2-Oxo-3-hydroxy-4-phosphobutanoate + L-Glutamate (R05085, EC 2.6.1.52). Catalysed by phosphoserine aminotransferase: serC (DBX24_01125).
  3-Amino-2-oxopropyl phosphate => Pyridoxine phosphate. 3-Amino-2-oxopropyl phosphate + 1-Deoxy-D-xylulose 5-phosphate <=> Pyridoxine phosphate + Orthophosphate + 2 H2O (R05838, EC 2.6.99.2). Catalysed by pyridoxine 5-phosphate synthase: DBX24_07205.
  Pyridoxine phosphate => Pyridoxal phosphate. Pyridoxine phosphate + Oxygen <=> Hydrogen peroxide + Pyridoxal phosphate (R00278, EC 1.4.3.5). Catalysed by pyridoxamine 5'-phosphate oxidase: pdxH (DBX24_01930).
  Pyridoxine <=> Pyridoxal. Pyridoxine + Oxygen <=> Pyridoxal + Hydrogen peroxide (R01711, EC 1.4.3.5). Catalysed by pyridoxamine 5'-phosphate oxidase: pdxH.
  Pyridoxamine phosphate => Pyridoxal phosphate. Pyridoxamine phosphate + H2O + Oxygen <=> Pyridoxal phosphate + Ammonia + Hydrogen peroxide (R00277, EC 1.4.3.5). Catalysed by pyridoxamine 5'-phosphate oxidase: pdxH.
  Pyridoxamine <=> Pyridoxal. Pyridoxamine + H2O + Oxygen <=> Pyridoxal + Ammonia + Hydrogen peroxide (R01710, EC 1.4.3.5). Catalysed by pyridoxamine 5'-phosphate oxidase: pdxH.

Name of this pathway: Vitamin B6 metabolism - Bergeyella cardium
KEGG pathway bcad00750
Class: Metabolism > Metabolism of cofactors and vitamins
